alpha-Linolenic acid metabolism - Staphylococcus schweitzeri
KEGG pathway ssh00592
Organism: Staphylococcus schweitzeri (Prokaryotes > Bacteria > Bacilli > Staphylococcus)
Derived from the reference map by orthology, which does not show that the pathway is active here.
Class: Metabolism > Lipid metabolism

[Reactions]
* 3-Oxo-OPC8-CoA => OPC6-CoA. OPC6-CoA + Acetyl-CoA <=> CoA + 3-Oxo-OPC8-CoA (R07891, EC 2.3.1.16). Catalysed by acetyl-CoA acyltransferase: thlA (NCTC13712_00177).
* 3-Oxo-OPC6-CoA => OPC4-CoA. OPC4-CoA + Acetyl-CoA <=> CoA + 3-Oxo-OPC6-CoA (R07895, EC 2.3.1.16). Catalysed by acetyl-CoA acyltransferase: thlA.
* 3-Oxo-OPC4-CoA => (+)-7-Isojasmonic acid CoA. (+)-7-Isojasmonic acid CoA + Acetyl-CoA <=> CoA + 3-Oxo-OPC4-CoA (R07899, EC 2.3.1.16). Catalysed by acetyl-CoA acyltransferase: thlA.
